Cell cycle organisation > mitosis and meiosis > meiotic recombination > DNA strand exchange > RPA presynaptic filament assembly factor complex > component RPA1
Arabidopsis thaliana, MapMan bin assignment (PLAZA 5.0)

Identifier: 13.3.5.4.4.1
Parent bin: Cell cycle organisation > mitosis and meiosis > meiotic recombination > DNA strand exchange > RPA presynaptic filament assembly factor complex

Genes assigned to this bin (5):
- AT4G19130 (Replication factor-A protein 1-like protein)
- RPA70D (Replication factor-A protein 1-like protein)
- RPA70C (Replication factor-A protein 1-like protein)
- RPA1A (replication protein A 1A)
- RPA70B (RPA70-kDa subunit B)
